Thyroid hormone biosynthesis in Phalacrocorax carbo

Class: Hormone biosynthesis. Proteins placed by automatic annotation (unreviewed entries).

Member: NAD(P)H oxidase (H2O2-forming) (EC 1.6.3.1). Genes: N336_03685 (A0A093QT72)
  NADH + O2 + H(+) = H2O2 + NAD(+) [RHEA:11264]
  NADPH + O2 + H(+) = H2O2 + NADP(+) [RHEA:11260]
